Folate biosynthesis in Megasphaera lornae
Subsystem of 1000568.3 (emmamglass/ProbioticsAndWomensHealth), a genome-scale metabolic model of Megasphaera lornae. It holds 16 reactions and 13 genes.
The model file names no subsystems; reactions are grouped by the subsystem or pathway that their identifiers have in BiGG, VMH, KEGG or MetaCyc, so a group may be only a fragment of its pathway.
The model names genes by KEGG entries, such as med:MELS_1142. These are probably homologs, not this organism's own genes.

1. Gtp 8,9-Hydrolase (rxn00302_c), EC 3.5.4.16
   H2O + GTP -> Formamidopyrimidine nucleoside triphosphate + H+  (cytosol)
   Genes: med:MELS_1142 or lhg:JMUB5056_0323

2. Formamidopyrimidine Nucleoside Triphosphate Amidohydrolase (rxn03419_c), EC 3.5.4.16
   H2O + Formamidopyrimidine nucleoside triphosphate <-> Formate + 2,5-Diaminopyrimidine nucleoside triphosphate + H+  (cytosol)
   Genes: med:MELS_1142 or lhg:JMUB5056_0323

3. 2,5-Diaminopyrimidine Nucleoside Triphosphate Mutase (rxn03421_c), EC 3.5.4.16
   2,5-Diaminopyrimidine nucleoside triphosphate <-> 2,5-Diamino-6-(5'-triphosphoryl-3',4'-trihydroxy-2'-oxopentyl)- amino-4-oxopyrimidine  (cytosol)
   Genes: med:MELS_1142 or lhg:JMUB5056_0323

4. 2-Amino-4-Hydroxy-6-(Erythro-1,2,3-Trihydroxypropyl) Dihydropteridine Triphosphate Hydrolase (rxn03174_c), EC 3.5.4.16
   2,5-Diamino-6-(5'-triphosphoryl-3',4'-trihydroxy-2'-oxopentyl)- amino-4-oxopyrimidine -> 7,8-Dihydroneopterin 3'-triphosphate + H2O  (cytosol)
   Genes: med:MELS_1142 or lhg:JMUB5056_0323

5. 2-Amino-4-Hydroxy-6-(Erythro-1,2,3-Trihydroxypropyl) Dihydropteridine Triphosphate Phosphohydrolase (Alkaline Optimum) (rxn03167_c), EC 3.1.3.1
   3 H2O + 7,8-Dihydroneopterin 3'-triphosphate -> 3 Phosphate + 2 H+ + Dihydroneopterin  (cytosol)
   Genes: pmo:Pmob_1448

6. Dihydroneopterin Aldolase (rxn30368_c), EC 4.1.2.25
   Dihydroneopterin <-> Glycolaldehyde + 6-hydroxymethyl dihydropterin  (cytosol)
   Genes: meg:DKB62_01690

7. 2-Amino-4-hydroxy-6-hydroxymethyl-7,8-dihydropteridine:4- (rxn30369_c), EC 2.5.1.15
   ABEE + 6-hydroxymethyl dihydropterin <-> H2O + Dihydropteroate  (cytosol)
   Genes: mhw:ACT01_09260

8. 7,8-dihydrofolate synthetase (rxn19488_c), EC 6.3.2.12, 6.3.2.17
   ATP + L-Glutamate + Dihydropteroate -> ADP + Phosphate + H+ + Dihydrofolate  (cytosol)
   Genes: mhw:ACT01_01265

9. 2-amino-4-hydroxy-6-hydroxymethyldihydropteridine diphosphokinase (rxn30396_c), EC 2.7.6.3
   ATP + 6-hydroxymethyl dihydropterin <-> AMP + 2 H+ + 2-Amino-4-hydroxy-6-hydroxymethyl-7-8-dihydropteridinediphosphate  (cytosol)
   Genes: med:MELS_1144

10. (2-amino-4-hydroxy-7,8-dihydropteridin-6-yl)methyl-diphosphate:4-aminobenzoate 2-amino-4-hydroxydihydropteridine-6-methenyltransferase (rxn30380_c), EC 2.5.1.15
   ABEE + 2-Amino-4-hydroxy-6-hydroxymethyl-7-8-dihydropteridinediphosphate -> Dihydropteroate + PPi  (cytosol)
   Genes: mhw:ACT01_09260

11. 2-Amino-4-Hydroxy-6-(Erythro-1,2,3-Trihydroxypropyl) Dihydropteridine Triphosphate Lyase (rxn02986_c), EC 4.2.3.12
   7,8-Dihydroneopterin 3'-triphosphate <-> 6-Pyruvoyltetrahydropterin + Triphosphate  (cytosol)
   Genes: med:MELS_1152

12. 7,8-Dihydroneopterin 3'-Triphosphate Acetaldehyde-Lyase (6-Carboxy-5,6,7,8-Tetrahydropterin And Triphosphate-Forming) (rxn16806_c), EC 4.1.2.50
   H2O + 7,8-Dihydroneopterin 3'-triphosphate <-> 2-amino-4-oxo-3,4,5,6,7,8-hexahydropteridine-6-carboxylate + H+ + Acetaldehyde + Triphosphate  (cytosol)
   Genes: med:MELS_1152

13. Molybdenum Cofactor Biosynthesis Protein 1 (rxn24829_c), EC 4.1.99.18
   H2O + GTP -> 8-amino-2,12,12-trihydroxy-4,4a,5a,6,9,10,11,11a,12,12a-decahydro-[1,3,2]dioxaphosphinino[4',5':5,6]pyrano[3,2-g]pteridine 2-oxide + PPi + H+  (cytosol)
   Genes: cbar:PATL70BA_0754 or dpg:DESPIGER_2594

14. 7-carboxy-7-carbaguanine:ammonia ligase (ADP-forming) (rxn16824_c), EC 6.3.4.20
   2-amino-4-oxo-4,7-dihydro-3H-pyrrolo[2,3-d]pyrimidine-5-carboxylate + ATP + NH3 -> 7-Cyano-7-deazaguanine + H2O + ADP + Phosphate + H+  (cytosol)
   Genes: med:MELS_0627

15. Aminodeoxychorismate Synthase (rxn20499_c), EC 2.6.1.85
   L-Glutamine + Chorismate <-> ADC + L-Glutamate  (cytosol)
   Genes: med:MELS_1674

16. Aminodeoxychorismate Lyase (rxn19071_c), EC 4.1.3.38
   ADC -> Pyruvate + H+ + ABEE  (cytosol)
   Genes: med:MELS_1673

Genes: med:MELS_1142, lhg:JMUB5056_0323, cbar:PATL70BA_0754, dpg:DESPIGER_2594, med:MELS_0627, meg:DKB62_01690, mhw:ACT01_09260, med:MELS_1674, med:MELS_1673, pmo:Pmob_1448, med:MELS_1144, med:MELS_1152, mhw:ACT01_01265